L-arginine degradation via AST pathway in Brevundimonas viscosa

Class: Amino-acid degradation. Proteins placed by automatic annotation (unreviewed entries).

Sub-pathway: L-glutamate and succinate from L-arginine
Step 2 of 5: N-succinylarginine dihydrolase (EC 3.5.3.23). Genes: astB (SAMN05192570_2065, A0A1I6S0J2)
  N(2)-succinyl-L-arginine + 2 H2O + 2 H(+) = N(2)-succinyl-L-ornithine + 2 NH4(+) + CO2 [RHEA:19533]
